Carbon fixation in photosynthetic organisms - Helicobacter hepaticus
KEGG pathway hhe00710
Organism: Helicobacter hepaticus (Prokaryotes > Bacteria > Campylobacterota > Helicobacter)
The steps and any description are KEGG's general ones. This genome's genes are matched to them by orthology.
Class: Metabolism > Energy metabolism

CAM (Crassulacean acid metabolism), dark (module M00168, complete in this genome)
(1) Phosphoenolpyruvate + CO2 => Oxaloacetate. Orthophosphate + Oxaloacetate <=> H2O + Phosphoenolpyruvate + CO2 (R00345, EC 4.1.1.31). Catalysed by phosphoenolpyruvate carboxylase: ppc (HH_1203).
(2) Oxaloacetate => (S)-Malate. (S)-Malate + NAD+ <=> Oxaloacetate + NADH + H+ (R00342, EC 1.1.1.37). Catalysed by malate dehydrogenase: mdh (HH_1571).

Reductive pentose phosphate cycle (Calvin cycle) (module M00165, partly present)
(1) CO2 + D-Ribulose 1,5-bisphosphate => 3-Phospho-D-glycerate. Reaction R00024. No gene is listed for this step.
(2) 3-Phospho-D-glycerate => 3-Phospho-D-glyceroyl phosphate. ATP + 3-Phospho-D-glycerate <=> ADP + 3-Phospho-D-glyceroyl phosphate (R01512, EC 2.7.2.3). Catalysed by phosphoglycerate kinase: pgk (HH_0327).
(3) 3-Phospho-D-glyceroyl phosphate => D-Glyceraldehyde 3-phosphate. D-Glyceraldehyde 3-phosphate + Orthophosphate + NAD+ <=> 3-Phospho-D-glyceroyl phosphate + NADH + H+ (R01061, EC 1.2.1.12). Catalysed by glyceraldehyde 3-phosphate dehydrogenase (phosphorylating): gap_2 (HH_0492), gap_1 (HH_1157).
(4) D-Glyceraldehyde 3-phosphate <=> Glycerone phosphate (R01015, EC 5.3.1.1). Catalysed by triosephosphate isomerase (TIM): tpi (HH_1315).
(5) D-Glyceraldehyde 3-phosphate + Glycerone phosphate => D-Fructose 1,6-bisphosphate. D-Fructose 1,6-bisphosphate <=> Glycerone phosphate + D-Glyceraldehyde 3-phosphate (R01068, EC 4.1.2.13). Catalysed by fructose-bisphosphate aldolase, class II: fba (HH_0106).
(6) D-Fructose 1,6-bisphosphate => D-Fructose 6-phosphate. D-Fructose 1,6-bisphosphate + H2O <=> D-Fructose 6-phosphate + Orthophosphate (R00762, EC 3.1.3.11). Catalysed by fructose-1,6-bisphosphatase I: fbp (HH_1344).
(7) D-Fructose 6-phosphate + D-Glyceraldehyde 3-phosphate <=> D-Erythrose 4-phosphate + D-Xylulose 5-phosphate (R01067, EC 2.2.1.1). Catalysed by transketolase: tktA (HH_0026).
(8) D-Erythrose 4-phosphate + Glycerone phosphate => Sedoheptulose 1,7-bisphosphate. Sedoheptulose 1,7-bisphosphate <=> Glycerone phosphate + D-Erythrose 4-phosphate (R01829, EC 4.1.2.13). Catalysed by fructose-bisphosphate aldolase, class II: fba.
(9) From the product of step 7: D-Erythrose 4-phosphate + D-Fructose 6-phosphate => Sedoheptulose 7-phosphate + D-Glyceraldehyde 3-phosphate. Sedoheptulose 7-phosphate + D-Glyceraldehyde 3-phosphate <=> D-Erythrose 4-phosphate + D-Fructose 6-phosphate (R08575, EC 2.2.1.2). Catalysed by transaldolase: tal (HH_1140).
(10) From the product of step 8: Sedoheptulose 1,7-bisphosphate => Sedoheptulose 7-phosphate. Reaction R01845. No gene is listed for this step.
(11) Sedoheptulose 7-phosphate + D-Glyceraldehyde 3-phosphate <=> D-Ribose 5-phosphate + D-Xylulose 5-phosphate (R01641, EC 2.2.1.1). Catalysed by transketolase: tktA.
(12) D-Ribose 5-phosphate <=> D-Ribulose 5-phosphate (R01056, EC 5.3.1.6). Catalysed by ribose 5-phosphate isomerase B: rpiB (HH_1368).
(13) From the product of step 11: D-Xylulose 5-phosphate => D-Ribulose 5-phosphate. D-Ribulose 5-phosphate <=> D-Xylulose 5-phosphate (R01529, EC 5.1.3.1). Catalysed by ribulose-phosphate 3-epimerase: rpe (HH_1346).
(14) D-Ribulose 5-phosphate => D-Ribulose 1,5-bisphosphate. Reaction R01523. No gene is listed for this step.

Further reactions
  (S)-Malate <=> Pyruvate + CO2. (S)-Malate + NADP+ <=> Pyruvate + CO2 + NADPH + H+ (R00216, EC 1.1.1.40). Catalysed by malate dehydrogenase (oxaloacetate-decarboxylating)(NADP+): HH_1094.

Modules complete in this genome
  CAM (Crassulacean acid metabolism), dark (M00168)
